One subsystem of EMBL GEMs Citreicella thiooxidans DSM 10146, a genome-scale metabolic model of Citreicella thiooxidans DSM 10146: 5 reactions and 5 genes.
The model file names no subsystems; reactions are grouped by the subsystem or pathway that their identifiers have in BiGG, VMH, KEGG or MetaCyc, so a group may be only a fragment of its pathway.

reaction | equation | compartment | EC | gene rule | PMID
L-alanine dehydrogenase | L-Alanine + H2O + NAD+ → H+ + NADH + Ammonium + Pyruvate | cytosol | 1.4.1.1 | ald [WP_089958569_1] | -
Carboxyspermidine dehydrogenase | L-Aspartate 4-semialdehyde + H+ + NADPH + Putrescine → H2O + NADP+ + Carboxyspermidine | cytosol | 1.5.1.43 | BLQ77_RS24010 [WP_089963394_1] | -
Carboxynorspermidine decarboxylase | H+ + Carboxyspermidine → CO2 + Spermidine | cytosol | 4.1.1.96 | BLQ77_RS24005 [WP_089963392_1] | -
Ornithine transacetylase | N2-Acetyl-L-ornithine + L-Glutamate ⇌ N-Acetyl-L-glutamate + Ornithine | cytosol | 2.3.1.35 | argJ [WP_089956654_1] or BLQ77_RS14810 [WP_089960572_1] | -
Phosphoserine:homoserine phosphotransferase | L-Homoserine + O-Phospho-L-serine → O-Phospho-L-homoserine + L-Serine | cytosol | - | - | -

Genes: ald, BLQ77_RS24005, BLQ77_RS24010, argJ, BLQ77_RS14810

Subsystem: Amino Acid Metabolism